Pathway: Bacterial chemotaxis - Aquitalea sp. USM4
KEGG pathway aqs02030
Organism: Aquitalea sp. USM4 (Prokaryotes > Bacteria > Betaproteobacteria > Aquitalea)
The steps and any description are KEGG's general ones. This genome's genes are matched to them by orthology.
Class: Cellular Processes > Cell motility

Interactions and regulation (reference wiring, genes placed by orthology):
  Key: -> activation, -| inhibition, => induced expression, =| repressed expression, --- binding, -+- dissociation, ..> indirect effect, -/- lost interaction, ... state change.
  DKK66_03760 [cheA]/DKK66_12575 [cheA]/DKK66_12620 [cheA] -> DKK66_00790 [cheY] group (DKK66_00790 [cheY], DKK66_03750 [cheY], DKK66_12585 [cheY], DKK66_12615 [cheY], DKK66_18330 [cheY]); DKK66_00650 [cheB]/DKK66_03785 [cheB]/DKK66_12640 [cheB]; DKK66_00780 [cheV] group (DKK66_00780 [cheV], DKK66_00785 [cheV], DKK66_12590 [cheV], DKK66_12595 [cheV]) (phosphorylation)
  DKK66_00650 [cheB]/DKK66_03785 [cheB]/DKK66_12640 [cheB] -> DKK66_00195 [mcp] group (DKK66_00195 [mcp], DKK66_00675 [mcp], DKK66_01160 [mcp], DKK66_01815 [mcp], DKK66_03765 [mcp], DKK66_03835 [mcp], DKK66_05345 [mcp], DKK66_05445 [mcp], DKK66_06235 [mcp], DKK66_06285 [mcp], DKK66_07080 [mcp], DKK66_07115 [mcp], DKK66_07665 [mcp], DKK66_07735 [mcp], DKK66_08945 [mcp], DKK66_09710 [mcp], DKK66_09830 [mcp], DKK66_10435 [mcp], DKK66_10700 [mcp], DKK66_12610 [mcp], DKK66_12630 [mcp], DKK66_13945 [mcp], DKK66_13990 [mcp], DKK66_14015 [mcp], DKK66_14690 [mcp], DKK66_15590 [mcp], DKK66_15965 [mcp], DKK66_16170 [mcp], DKK66_16710 [mcp], DKK66_17060 [mcp], DKK66_17315 [mcp], DKK66_17435 [mcp], DKK66_17450 [mcp], DKK66_18700 [mcp], DKK66_18825 [mcp], DKK66_19170 [mcp], DKK66_19600 [mcp]); DKK66_04095 [aer]/DKK66_14995 [aer] (demethylation, inhibition)
  DKK66_04095 [aer]/DKK66_14995 [aer] -> the complex of DKK66_03770 [cheW]/DKK66_03775 [cheW]/DKK66_12625 [cheW] + DKK66_03760 [cheA]/DKK66_12575 [cheA]/DKK66_12620 [cheA]
  DKK66_00195 [mcp] group -> the complex of DKK66_03770 [cheW]/DKK66_03775 [cheW]/DKK66_12625 [cheW] + DKK66_03760 [cheA]/DKK66_12575 [cheA]/DKK66_12620 [cheA]
  DKK66_00790 [cheY] group ..> the complex of DKK66_00580 [fliN] + DKK66_00585 [fliM] + fliG
  the complex of DKK66_00580 [fliN] + DKK66_00585 [fliM] + fliG ..> the complex of motA/DKK66_03200 [motA] + DKK66_01565 [motB]/DKK66_19565 [motB]
  DKK66_03780 [cheD]/DKK66_12645 [cheD] -> DKK66_00195 [mcp] group; DKK66_04095 [aer]/DKK66_14995 [aer]
  DKK66_10450 [cheR]/DKK66_12635 [cheR] -> DKK66_00195 [mcp] group; DKK66_04095 [aer]/DKK66_14995 [aer] (methylation, inhibition)
  DKK66_00795 [cheZ]/DKK66_12580 [cheZ] -| DKK66_00790 [cheY] group (dephosphorylation)
  DKK66_00580 [fliN] -| DKK66_00790 [cheY] group (dephosphorylation)
  D-Ribose -> DKK66_00310 [rbsB]/DKK66_05375 [rbsB]/DKK66_16525 [rbsB]
  Dipeptide -> DKK66_11000 [dppA]/DKK66_12705 [dppA]/DKK66_17105 [dppA]

Genes:
  DKK66_00195: methyl-accepting chemotaxis protein [K03406]
  DKK66_00675: hypothetical protein [K03406]
  DKK66_01160: methyl-accepting chemotaxis protein [K03406]
  DKK66_01815: hypothetical protein [K03406]
  DKK66_03765: methyl-accepting chemotaxis protein [K03406]
  DKK66_03835: chemotaxis protein [K03406]
  DKK66_05345: hypothetical protein [K03406]
  DKK66_05445: chemotaxis protein [K03406]
  DKK66_06235: chemotaxis protein [K03406]
  DKK66_06285: methyl-accepting chemotaxis protein [K03406]
  DKK66_07080: methyl-accepting chemotaxis protein [K03406]
  DKK66_07115: methyl-accepting chemotaxis protein [K03406]
  DKK66_07665: methyl-accepting chemotaxis protein [K03406]
  DKK66_07735: methyl-accepting chemotaxis protein [K03406]
  DKK66_08945: hypothetical protein [K03406]
  DKK66_09710: methyl-accepting chemotaxis protein [K03406]
  DKK66_09830: methyl-accepting chemotaxis protein [K03406]
  DKK66_10435: methyl-accepting chemotaxis protein [K03406]
  DKK66_10700: hypothetical protein [K03406]
  DKK66_12610: chemotaxis protein [K03406]
  DKK66_12630: PAS domain S-box protein [K03406]
  DKK66_13945: chemotaxis protein [K03406]
  DKK66_13990: chemotaxis protein [K03406]
  DKK66_14015: hypothetical protein [K03406]
  DKK66_14690: methyl-accepting chemotaxis protein [K03406]
  DKK66_15590: methyl-accepting chemotaxis protein [K03406]
  DKK66_15965: chemotaxis protein [K03406]
  DKK66_16170: methyl-accepting chemotaxis protein [K03406]
  DKK66_16710: chemotaxis protein [K03406]
  DKK66_17060: hypothetical protein [K03406]
  DKK66_17315: methyl-accepting chemotaxis protein [K03406]
  DKK66_17435: methyl-accepting chemotaxis protein [K03406]
  DKK66_17450: methyl-accepting chemotaxis protein [K03406]
  DKK66_18700: chemotaxis protein [K03406]
  DKK66_18825: methyl-accepting chemotaxis protein [K03406]
  DKK66_19170: methyl-accepting chemotaxis protein [K03406]
  DKK66_19600: methyl-accepting chemotaxis protein [K03406]
  DKK66_04095: chemotaxis protein [K03776]
  DKK66_14995: chemotaxis protein [K03776]
  DKK66_00310: ABC transporter substrate-binding protein [K10439]
  DKK66_05375: ribose ABC transporter substrate-binding protein RbsB [K10439]
  DKK66_16525: hypothetical protein [K10439]
  DKK66_11000: ABC transporter substrate-binding protein [K12368]
  DKK66_12705: ABC transporter substrate-binding protein [K12368]
  DKK66_17105: ABC transporter substrate-binding protein [K12368]
  DKK66_03760: chemotaxis protein CheA [K03407; EC 2.7.13.3]
  DKK66_12575: chemotaxis protein CheA [K03407; EC 2.7.13.3]
  DKK66_12620: chemotaxis protein CheA [K03407; EC 2.7.13.3]
  DKK66_03770: chemotaxis protein CheW [K03408]
  DKK66_03775: chemotaxis protein CheW [K03408]
  DKK66_12625: chemotaxis protein CheW [K03408]
  DKK66_00790: chemotaxis protein CheY [K03413]
  DKK66_03750: two-component system response regulator [K03413]
  DKK66_12585: chemotaxis protein CheY [K03413]
  DKK66_12615: response regulator [K03413]
  DKK66_18330: two-component system response regulator [K03413]
  DKK66_00795: protein phosphatase CheZ [K03414]
  DKK66_12580: protein phosphatase CheZ [K03414]
  DKK66_00650: chemotaxis protein CheB [K03412; EC 3.1.1.61, 3.5.1.44]
  DKK66_03785: chemotaxis response regulator protein-glutamate methylesterase [K03412; EC 3.1.1.61, 3.5.1.44]
  DKK66_12640: chemotaxis response regulator protein-glutamate methylesterase [K03412; EC 3.1.1.61, 3.5.1.44]
  DKK66_00780: fused signal transduction protein/response regulator [K03415]
  DKK66_00785: fused signal transduction protein/response regulator [K03415]
  DKK66_12590: fused signal transduction protein/response regulator [K03415]
  DKK66_12595: fused signal transduction protein/response regulator [K03415]
  DKK66_03780: chemotaxis protein CheD [K03411; EC 3.5.1.44]
  DKK66_12645: chemoreceptor glutamine deamidase CheD [K03411; EC 3.5.1.44]
  DKK66_10450: chemotaxis protein CheR [K00575; EC 2.1.1.80]
  DKK66_12635: methyltransferase domain-containing protein [K00575; EC 2.1.1.80]
  fliG (DKK66_00630): flagellar motor switch protein FliG [K02410]
  DKK66_00585: flagellar motor switch protein FliM [K02416]
  DKK66_00580: flagellar motor switch protein FliN [K02417]
  DKK66_03200: flagellar motor protein [K02556]
  motA (DKK66_19570): flagellar motor stator protein MotA [K02556]
  DKK66_01565: flagellar motor protein MotD [K02557]
  DKK66_19565: motility protein MotB [K02557]
